Organism: Oryza sativa ssp. indica
Source: MapMan bin assignment (PLAZA 5.0)

Genes assigned to this bin (305):
OsR498G0203883500.01, OsR498G1019187400.01, OsR498G0408738400.01, OsR498G0613044300.01, OsR498G0102162100.01, OsR498G0510875200.01, OsR498G0714029400.01, OsR498G0815999400.01, OsR498G1019073800.01, OsR498G0203881300.01, OsR498G1018303700.01, OsR498G0509559200.01, OsR498G0407654100.01, OsR498G0408175300.01, OsR498G0203116900.01, OsR498G1120590900.01, OsR498G0101585300.01, OsR498G0203117100.01, OsR498G1019066500.01, OsR498G0203108600.01, OsR498G0305184000.01, OsR498G0714443500.01, OsR498G0102162500.01, OsR498G0101582200.01, OsR498G0815038200.01,
OsR498G0204149200.01, OsR498G0714862600.01, OsR498G0101580700.01, OsR498G0203871100.01, OsR498G1119332700.01, OsR498G0407648100.01, OsR498G0101021000.01, OsR498G0714820500.01, OsR498G1221328800.01, OsR498G0203113300.01, OsR498G1018238900.01, OsR498G0101583500.01, OsR498G0100468900.01, OsR498G1120591500.01, OsR498G0510739700.01, OsR498G0100283300.01, OsR498G0816432100.01, OsR498G0815203000.01, OsR498G0917546600.01, OsR498G0305575800.01, OsR498G0203417300.01, OsR498G0409455200.01, OsR498G1019186200.01, OsR498G0816264700.01, OsR498G1018666000.01,
OsR498G0102223200.01, OsR498G0815038400.01, OsR498G0306025900.01, OsR498G0102705800.01, OsR498G0815473200.01, OsR498G0307084700.01, OsR498G0714199700.01, OsR498G1119389500.01, OsR498G1019034500.01, OsR498G0305207300.01, OsR498G0102733500.01, OsR498G0305731000.01, OsR498G0612180200.01, OsR498G0101482200.01, OsR498G1019033500.01, OsR498G0409454700.01, OsR498G1222187800.01, OsR498G0307022700.01, OsR498G1221955800.01, OsR498G0409364400.01, OsR498G0917546100.01, OsR498G0101582300.01, OsR498G0611714100.01, OsR498G0306294500.01, OsR498G0815994400.01,
OsR498G0306519600.01, OsR498G0613043900.01, OsR498G0306676600.01, OsR498G0203882700.01, OsR498G0816429700.01, OsR498G0305205900.01, OsR498G0305205100.01, OsR498G0203115100.01, OsR498G0101585100.01, OsR498G0714848700.01, OsR498G0407413200.01, OsR498G0613042400.01, OsR498G0816430400.01, OsR498G0101581000.01, OsR498G0306519400.01, OsR498G0815040500.01, OsR498G0613043700.01, OsR498G0305478400.01, OsR498G0815039700.01, OsR498G0815575900.01, OsR498G0613042000.01, OsR498G0204367200.01, OsR498G0510653900.01, OsR498G0407629800.01, OsR498G0306492900.01,
OsR498G0306024700.01, OsR498G0102165300.01, OsR498G1019186800.01, OsR498G0101243900.01, OsR498G0203117300.01, OsR498G0916823200.01, OsR498G0714341900.01, OsR498G0815039000.01, OsR498G1018256100.01, OsR498G0102161700.01, OsR498G0305579400.01, OsR498G0101932400.01, OsR498G1119833300.01, OsR498G0203110300.01, OsR498G0611757300.01, OsR498G1220897200.01, OsR498G0307403900.01, OsR498G0204251400.01, OsR498G0613041300.01, OsR498G1019190000.01, OsR498G0203883100.01, OsR498G0714028800.01, OsR498G1019034900.01, OsR498G0917570600.01, OsR498G0305203500.01,
OsR498G0714440500.01, OsR498G1019034800.01, OsR498G0102732900.01, OsR498G0816235600.01, OsR498G0307370500.01, OsR498G0611713300.01, OsR498G0101582500.01, OsR498G0305198900.01, OsR498G0203764700.01, OsR498G0611561800.01, OsR498G0100468300.01, OsR498G0307084500.01, OsR498G0203986400.01, OsR498G0713364100.01, OsR498G0306011500.01, OsR498G0613041700.01, OsR498G0306024100.01, OsR498G0714443100.01, OsR498G0102163700.01, OsR498G1221956000.01, OsR498G0306569000.01, OsR498G0306490700.01, OsR498G0509961300.01, OsR498G1120113400.01, OsR498G0409102800.01,
OsR498G1119390400.01, OsR498G0203109900.01, OsR498G0613037900.01, OsR498G0613040900.01, OsR498G0613038100.01, OsR498G0408919400.01, OsR498G0204148100.01, OsR498G0203763000.01, OsR498G0714440300.01, OsR498G1019035500.01, OsR498G0203113700.01, OsR498G0100904900.01, OsR498G0611757600.01, OsR498G0611670900.01, OsR498G0408771800.01, OsR498G0101835700.01, OsR498G0204145300.01, OsR498G0203410500.01, OsR498G0203113900.01, OsR498G0816320000.01, OsR498G1120153700.01, OsR498G0307083700.01, OsR498G1220896500.01, OsR498G0613044600.01, OsR498G0101482400.01,
OsR498G0203112700.01, OsR498G0510699300.01, OsR498G0713782100.01, OsR498G0714720500.01, OsR498G0203111900.01, OsR498G0100469700.01, OsR498G1019034100.01, OsR498G1019184400.01, OsR498G0102450400.01, OsR498G0816090200.01, OsR498G1018520800.01, OsR498G1018238100.01, OsR498G0816434700.01, OsR498G0203223700.01, OsR498G1120025500.01, OsR498G1019066300.01, OsR498G0101932200.01, OsR498G1018274000.01, OsR498G0612310100.01, OsR498G1019071800.01, OsR498G0613038900.01, OsR498G0611713700.01, OsR498G0100469500.01, OsR498G0204251600.01, OsR498G1221085600.01,
OsR498G1018232300.01, OsR498G1220908500.01, OsR498G0101836100.01, OsR498G0714435800.01, OsR498G0407644200.01, OsR498G0917230300.01, OsR498G0917842900.01, OsR498G0306712000.01, OsR498G0510807800.01, OsR498G1018585600.01, OsR498G0613043300.01, OsR498G0204143300.01, OsR498G1018131800.01, OsR498G0612304200.01, OsR498G0305203100.01, OsR498G0917545900.01, OsR498G0100990200.01, OsR498G0511179700.01, OsR498G0306401700.01, OsR498G0613039900.01, OsR498G0917417400.01, OsR498G0100299700.01, OsR498G0203109500.01, OsR498G0204237200.01, OsR498G0510809200.01,
OsR498G0102733100.01, OsR498G0305575000.01, OsR498G0613153600.01, OsR498G1018338500.01, OsR498G1018117600.01, OsR498G0409104200.01, OsR498G0613041100.01, OsR498G0714435900.01, OsR498G0917842100.01, OsR498G1018586200.01, OsR498G1018793600.01, OsR498G0306837400.01, OsR498G0613042200.01, OsR498G0714112900.01, OsR498G0101187200.01, OsR498G0203871800.01, OsR498G0203112900.01, OsR498G0203183800.01, OsR498G0203566300.01, OsR498G0613191300.01, OsR498G1019066700.01, OsR498G1221261800.01, OsR498G1018303900.01, OsR498G0509783500.01, OsR498G0612064600.01,
OsR498G1018131600.01, OsR498G0917230700.01, OsR498G0917544800.01, OsR498G0101240900.01, OsR498G1221706400.01, OsR498G0714821100.01, OsR498G0917570000.01, OsR498G0714030000.01, OsR498G1018254200.01, OsR498G0916863800.01, OsR498G0407651800.01, OsR498G0100911700.01, OsR498G0101483000.01, OsR498G0714438700.01, OsR498G0305884200.01, OsR498G0306484000.01, OsR498G0202827700.01, OsR498G0714310200.01, OsR498G1119746500.01, OsR498G0100913700.01, OsR498G0509655800.01, OsR498G0714031400.01, OsR498G0917228900.01, OsR498G1018792600.01, OsR498G1018793000.01,
OsR498G0102162700.01, OsR498G0714197900.01, OsR498G0204512600.01, OsR498G0612318600.01, OsR498G0815995400.01, OsR498G0306216600.01, OsR498G0306487100.01, OsR498G0203223100.01, OsR498G0714441900.01, OsR498G0102271500.01, OsR498G0203224500.01, OsR498G0815580100.01, OsR498G0307333100.01, OsR498G1019033100.01, OsR498G1018230300.01, OsR498G0916897000.01, OsR498G0816132000.01, OsR498G0407503200.01, OsR498G1019073200.01, OsR498G0815038600.01, OsR498G0714820100.01, OsR498G0611469100.01, OsR498G0408771400.01, OsR498G0100468500.01, OsR498G0204154400.01,
OsR498G0917856700.01, OsR498G0916866800.01, OsR498G0612290500.01, OsR498G0409119100.01, OsR498G1221952800.01

MapMan bin: Enzyme classification > EC_1 oxidoreductases > EC_1.14 oxidoreductase acting on paired donor with incorporation or reduction of molecular oxygen
Identifier: 50.1.13
Parent bin: Enzyme classification > EC_1 oxidoreductases
